Organism: Hordeum vulgare
Source: MapMan bin assignment (PLAZA 5.0)

Genes assigned to this bin (1):
- Horvu_MOREX_3H01G556800

MapMan bin: Cytoskeleton organisation > cytoskeleton-plasma membrane-cell wall interface > microtubule - plasma membrane linkage regulator (IQD13)
Identifier: 20.6.2
Parent bin: Cytoskeleton organisation > cytoskeleton-plasma membrane-cell wall interface
